# Cutin, suberine and wax biosynthesis - Prunus dulcis (almond)
KEGG pathway pdul00073
Organism: Prunus dulcis (almond) (Eukaryotes > Plants > Eudicots > Rose family)
Derived from the reference map by orthology, which does not show that the pathway is active here.
Only part of this genome's gene assignments is listed here.
Class: Metabolism > Lipid metabolism

## Reactions
  Long-chain aldehyde => Alkane. Long-chain aldehyde <=> Alkane + CO (R09466, EC 4.1.99.5). Catalysed by aldehyde decarbonylase: 117617785, 117617786, 117624357.
  Long-chain acyl-CoA + Primary alcohol => Wax ester. Long-chain acyl-CoA + Long-chain alcohol <=> CoA + Wax ester (R13459, EC 2.3.1.75). Catalysed by long-chain-alcohol O-fatty-acyltransferase: 117625836, 117626622.
  Hexadecanoic acid => 16-Hydroxypalmitate. Hexadecanoic acid + [Reduced NADPH---hemoprotein reductase] + Oxygen <=> 16-Hydroxypalmitate + [Oxidized NADPH---hemoprotein reductase] + H2O (R09451, EC 1.14.-.-). Catalysed by fatty acid omega-hydroxylase: 117619807.
  Feruloyl-CoA + 16-Hydroxypalmitate => 16-Feruloyloxypalmitate. Feruloyl-CoA + 16-Hydroxypalmitate <=> CoA + 16-Feruloyloxypalmitate (R09106, EC 2.3.1.188). Catalysed by omega-hydroxypalmitate O-feruloyl transferase: 117615544, 117623319, 117628192, 117633887, 117638625.
  16-Hydroxypalmitate <=> 16-Oxopalmitate (R09448, EC 1.1.-.-). Catalysed by fatty acid omega-hydroxy dehydrogenase: 117620748.
  16-Hydroxypalmitate => 10,16-Dihydroxyhexadecanoic acid. 16-Hydroxypalmitate + NADPH + Oxygen + H+ <=> 10,16-Dihydroxyhexadecanoic acid + NADP+ + H2O (R09460, EC 1.14.-.-). Catalysed by cytochrome P450 family 77 subfamily A: 117619407, 117635890.
  (9Z)-Octadecenoic acid => 18-Hydroxyoleate. (9Z)-Octadecenoic acid + [Reduced NADPH---hemoprotein reductase] + Oxygen <=> 18-Hydroxyoleate + [Oxidized NADPH---hemoprotein reductase] + H2O (R09452, EC 1.14.14.80). Catalysed by long-chain fatty acid omega-monooxygenase: 117632749.
  18-Hydroxyoleate <=> 18-Oxooleate (R09455, EC 1.1.-.-). Catalysed by fatty acid omega-hydroxy dehydrogenase: 117620748.
  18-Hydroxyoleate => 9,10-Epoxy-18-hydroxystearate. 18-Hydroxyoleate + Lipid hydroperoxide <=> 9,10-Epoxy-18-hydroxystearate + Alcohol (R09463, EC 1.11.2.3). Catalysed by peroxygenase: 117615023, 117615514, 117629999.
  Docosanoic acid => 22-Hydroxydocosanoate. Docosanoic acid + NADPH + Oxygen + H+ <=> 22-Hydroxydocosanoate + NADP+ + H2O (R09454, EC 1.14.-.-). Catalysed by fatty acid omega-hydroxylase: 117631453.
  22-Hydroxydocosanoate <=> 22-Oxodocosanoate (R09456, EC 1.1.-.-). Catalysed by fatty acid omega-hydroxy dehydrogenase: 117620748.
  (9Z)-Octadecenoic acid => 9,10-Epoxystearate. (9Z)-Octadecenoic acid + Lipid hydroperoxide <=> 9,10-Epoxystearate + Alcohol (R09462, EC 1.11.2.3). Catalysed by peroxygenase: 117615023, 117615514, 117629999.
  9,10-Epoxystearate => 9,10-Epoxy-18-hydroxystearate. 9,10-Epoxystearate + NADPH + Oxygen + H+ <=> 9,10-Epoxy-18-hydroxystearate + NADP+ + H2O (R09453, EC 1.14.-.-). Catalysed by fatty acid omega-hydroxylase: 117636350.
  Long-chain acyl-CoA <=> Wax ester (R09474, EC 2.3.1.20). Catalysed by diacylglycerol/phytol O-acyltransferase: 117631294.
  Long-chain acyl-CoA => Long-chain alcohol. Long-chain acyl-CoA + 2 NADPH + 2 H+ <=> Long-chain alcohol + 2 NADP+ + CoA (R10104, EC 1.2.1.84). Catalysed by alcohol-forming fatty acyl-CoA reductase: 117612728, 117613224, 117631434, 117631623, 117631663, 117632585, 117632702, 117635024.
